MapMan bin: Protein homeostasis > ubiquitin-proteasome system > ubiquitin-fold protein conjugation > ubiquitin conjugation (ubiquitylation) > ubiquitin-ligase E3 activities > RBR-type E3 ligase activities > E3 ubiquitin ligase (RBR-Helicase)
Species: Beta vulgaris subsp. vulgaris
Database: MapMan bin assignment (MapMan store resource 534)
Identifier: 19.2.2.1.4.4.3
Parent bin: Protein homeostasis > ubiquitin-proteasome system > ubiquitin-fold protein conjugation > ubiquitin conjugation (ubiquitylation) > ubiquitin-ligase E3 activities > RBR-type E3 ligase activities

Genes assigned to this bin (1):
- bv6_138750_nrfp
